MapMan bin: Lipid metabolism > lipid degradation > fatty acid degradation
Species: Magnolia biondii
Database: MapMan bin assignment (PLAZA 5.0)
Identifier: 5.7.3
Parent bin: Lipid metabolism > lipid degradation
Child terms with annotated genes: Lipid metabolism > lipid degradation > fatty acid degradation > peroxisomal long-chain acyl-CoA synthetase (LACS6/7) (1); Lipid metabolism > lipid degradation > fatty acid degradation > core beta-oxidation (12); Lipid metabolism > lipid degradation > fatty acid degradation > alternative beta-oxidation (3); Lipid metabolism > lipid degradation > fatty acid degradation > alpha-oxidation (5); Lipid metabolism > lipid degradation > fatty acid degradation > auxiliary degradation activities (6); Lipid metabolism > lipid degradation > fatty acid degradation > glyoxylate cycle (9)

Lipid metabolism > lipid degradation > fatty acid degradation > peroxisomal long-chain acyl-CoA synthetase (LACS6/7) (1):
- MBI19_g23815_MAGBIO

Lipid metabolism > lipid degradation > fatty acid degradation > core beta-oxidation (12):
MBI10_g27405_MAGBIO, MBI16_g39577_MAGBIO, MBI07_g19565_MAGBIO, MBI03_g24259_MAGBIO, MBI07_g06445_MAGBIO, MBI15_g32556_MAGBIO, MBI01_g30746_MAGBIO, MBI16_g19595_MAGBIO, MBI10_g03403_MAGBIO, MBI19_g34787_MAGBIO, MBI05_g34471_MAGBIO, MBI10_g21118_MAGBIO

Lipid metabolism > lipid degradation > fatty acid degradation > alternative beta-oxidation (3):
MBI08_g05391_MAGBIO, MBI18_g37159_MAGBIO, MBI18_g44774_MAGBIO

Lipid metabolism > lipid degradation > fatty acid degradation > alpha-oxidation (5):
MBI16_g18975_MAGBIO MBI16_g18977_MAGBIO MBI16_g18980_MAGBIO MBI16_g47812_MAGBIO MBI16_g47878_MAGBIO

Lipid metabolism > lipid degradation > fatty acid degradation > auxiliary degradation activities (6):
- MBI06_g15768_MAGBIO
- MBI06_g15769_MAGBIO
- MBI06_g29966_MAGBIO
- MBI11_g29216_MAGBIO
- MBI18_g11461_MAGBIO
- MBI19_g09303_MAGBIO

Lipid metabolism > lipid degradation > fatty acid degradation > glyoxylate cycle (9):
MBI02_g10107_MAGBIO, MBI02_g21873_MAGBIO, MBI06_g08524_MAGBIO, MBI07_g00476_MAGBIO, MBI09_g08864_MAGBIO, MBI11_g05409_MAGBIO, MBI16_g26742_MAGBIO, MBI16_g33606_MAGBIO, MBI18_g04553_MAGBIO
